16bestgem Ectocarpus crouaniorum 2c MALE: Reactions with no subsystem (part 3 of 13)
Organism: Ectocarpus crouaniorum
1077 reactions and 3279 genes.

165. RXN0-7187
   L-methionine + hydrogen peroxide -> L-methionine-(S)-S-oxide + H2O  (cytosol)

166. L-methionine:thioredoxin-disulfide S-oxidoreductase
   L-methionine-(S)-S-oxide + a reduced thioredoxin -> L-methionine + an oxidized thioredoxin + H2O  (cytosol)
   Genes: (E_crouaniorum_2c_M_contig21_6286_1) or (E_crouaniorum_2c_M_contig48_13499_1) or (E_crouaniorum_2c_M_contig56_14991_1) or (E_crouaniorum_2c_M_contig48_13499_1 and E_crouaniorum_2c_M_contig21_6286_1 and E_crouaniorum_2c_M_contig17_3969_1 and E_crouaniorum_2c_M_contig56_14991_1) or (E_crouaniorum_2c_M_contig41_12468_1)

167. RXN0-7188
   L-methionine + hydrogen peroxide -> L-methionine-(R)-S-oxide + H2O  (cytosol)

168. RXN-9944
   2 a reduced ferredoxin [iron-sulfur] cluster + an oxidized thioredoxin + 2 H+ -> 2 an oxidized ferredoxin [iron-sulfur] cluster + a reduced thioredoxin  (cytosol)
   Genes: E_crouaniorum_2c_M_contig167_3653_1

169. 1.11.1.15-RXN
   a reduced thioredoxin + an organic hydroperoxide -> an oxidized thioredoxin + H2O + an alcohol  (cytosol)
   Genes: (E_crouaniorum_2c_M_contig50_14411_1) or (E_crouaniorum_2c_M_contig27_8202_1) or (E_crouaniorum_2c_M_contig5_14130_1) or (E_crouaniorum_2c_M_contig3_9066_1 and E_crouaniorum_2c_M_contig3_9177_1) or (E_crouaniorum_2c_M_contig51_14612_1) or (E_crouaniorum_2c_M_contig19_4765_1) or (E_crouaniorum_2c_M_contig1_818_1) or (E_crouaniorum_2c_M_contig17_3682_1) or (E_crouaniorum_2c_M_contig39_11451_1) or (E_crouaniorum_2c_M_contig1_432_1) or (E_crouaniorum_2c_M_contig3_9066_1 and E_crouaniorum_2c_M_contig3_9177_1 and E_crouaniorum_2c_M_contig50_14411_1) or (E_crouaniorum_2c_M_contig9_17352_1) or (E_crouaniorum_2c_M_contig3_9177_1) or (E_crouaniorum_2c_M_contig19_4839_1) or (E_crouaniorum_2c_M_contig3_9066_1) or (E_crouaniorum_2c_M_contig195_4932_1) or (E_crouaniorum_2c_M_contig48_13570_1) or (E_crouaniorum_2c_M_contig1_818_1 and E_crouaniorum_2c_M_contig19_4765_1) or (E_crouaniorum_2c_M_contig23_7026_1) or (E_crouaniorum_2c_M_contig18_3998_1) or (E_crouaniorum_2c_M_contig50_14392_1)

170. MsrB
   a protein-L-methionine-(R)-S-oxide + a reduced thioredoxin -> a [protein]-L-methionine + an oxidized thioredoxin + H2O  (cytosol)
   Genes: (E_crouaniorum_2c_M_contig1_437_1) or (E_crouaniorum_2c_M_contig14_2622_1) or (E_crouaniorum_2c_M_contig60_15821_1) or (E_crouaniorum_2c_M_contig35_10662_1) or (E_crouaniorum_2c_M_contig31_9817_1) or (E_crouaniorum_2c_M_contig2_5642_1) or (E_crouaniorum_2c_M_contig39_11473_1) or (E_crouaniorum_2c_M_contig29_8493_1) or (E_crouaniorum_2c_M_contig14_2622_1 and E_crouaniorum_2c_M_contig35_10662_1 and E_crouaniorum_2c_M_contig2_5642_1 and E_crouaniorum_2c_M_contig31_9817_1) or (E_crouaniorum_2c_M_contig36_10937_1)

171. S-adenosyl-L-methionine:arsenite As-methyltransferase
   2 S-adenosyl-L-methionine + arsenic triglutathione + H2O + 2 a reduced thioredoxin -> dimethylarsinous acid + 2 S-adenosyl-L-homocysteine + 3 glutathione + 2 an oxidized thioredoxin + 2 H+  (cytosol)
   Genes: (E_crouaniorum_2c_M_contig1_350_1) or (E_crouaniorum_2c_M_contig7_16446_1)

172. protein-disulfide reductase (glutathione)
   2 glutathione + a protein with a disulfide bond -> glutathione disulfide + a protein with reduced L-cysteine residues  (cytosol)
   Genes: E_crouaniorum_2c_M_contig66_16038_1

173. RXN-15348
   S-sulfanylglutathione + glutathione <-> hydrogen sulfide + glutathione disulfide  (cytosol)

174. RXN-22286
   hydrosulfide + H+ <-> hydrogen sulfide  (cytosol)

175. DISULFOXRED-RXN
   a [disulfide-bond carrier protein] carrying a disulfide bond + a protein with reduced L-cysteine residues -> a [disulfide-bond carrier protein] with reduced L-cysteine residues + a protein with a disulfide bond  (cytosol)
   Genes: (E_crouaniorum_2c_M_contig5_14037_1) or (E_crouaniorum_2c_M_contig9_17682_1) or (E_crouaniorum_2c_M_contig35_10696_1) or (E_crouaniorum_2c_M_contig2_5640_1) or (E_crouaniorum_2c_M_contig22_6524_1) or (E_crouaniorum_2c_M_contig10_1105_1) or (E_crouaniorum_2c_M_contig18_3998_1) or (E_crouaniorum_2c_M_contig9_17414_1) or (E_crouaniorum_2c_M_contig53_14742_1) or (E_crouaniorum_2c_M_contig19_4617_1)

176. NAD(P)H2:protein-disulfide oxidoreductase
   a protein with a disulfide bond + NAD(P)H + H+ -> a protein with reduced L-cysteine residues + NAD(P)+  (cytosol)
   Genes: (E_crouaniorum_2c_M_contig18_3998_1) or (E_crouaniorum_2c_M_contig13_2464_1) or (E_crouaniorum_2c_M_contig10_1105_1) or (E_crouaniorum_2c_M_contig55_14959_1) or (E_crouaniorum_2c_M_contig10_942_1) or (E_crouaniorum_2c_M_contig2_5640_1) or (E_crouaniorum_2c_M_contig9_17414_1) or (E_crouaniorum_2c_M_contig24_7154_1) or (E_crouaniorum_2c_M_contig21_6170_1) or (E_crouaniorum_2c_M_contig32_9926_1 and E_crouaniorum_2c_M_contig48_13565_1) or (E_crouaniorum_2c_M_contig24_7207_1) or (E_crouaniorum_2c_M_contig6_15639_1) or (E_crouaniorum_2c_M_contig41_12385_1) or (E_crouaniorum_2c_M_contig2_5144_1) or (E_crouaniorum_2c_M_contig45_13124_1) or (E_crouaniorum_2c_M_contig4_12122_1) or (E_crouaniorum_2c_M_contig12_2017_1)

177. 3beta-hydroxy-4beta-methyl-5alpha-cholest-7-ene-4alpha-
   3β-hydroxy-4β-methyl-5α-cholest-7-ene-4α-carboxylate + NAD(P)+ -> 4α-methyl-5α-cholest-7-en-3-one + CO2 + NAD(P)H  (cytosol)
   Genes: (E_crouaniorum_2c_M_contig15_3250_1) or (E_crouaniorum_2c_M_contig34_10287_1) or (E_crouaniorum_2c_M_contig34_10288_1)

178. beta-D-Glucose:NAD+ 1-oxoreductase
   D-glucopyranose + NAD(P)+ <-> D-glucono-1,5-lactone + NAD(P)H + H+  (cytosol)
   Genes: (E_crouaniorum_2c_M_contig1_781_1) or (E_crouaniorum_2c_M_contig11_1561_1)

179. NADH:nitrate oxidoreductase
   nitrate + NAD(P)H + H+ -> nitrite + H2O + NAD(P)+  (cytosol)
   Genes: (E_crouaniorum_2c_M_contig4_11661_1) or (E_crouaniorum_2c_M_contig13_2544_1)

180. L-aspartate:NAD+ oxidoreductase (deaminating)
   L-aspartate + H2O + NAD(P)+ -> oxaloacetate + ammonium + NAD(P)H + H+  (cytosol)
   Genes: E_crouaniorum_2c_M_contig32_9922_1 and E_crouaniorum_2c_M_contig32_9890_1

181. NADH dehydrogenase (Menaquinone 7 & cpd00418 proton)
   an electron-transfer quinone + NAD(P)H + H+ -> an electron-transfer quinol + NAD(P)+  (cytosol)
   Genes: (E_crouaniorum_2c_M_contig18_4078_1 and E_crouaniorum_2c_M_contig18_4385_1) or (E_crouaniorum_2c_M_contig31_9781_1) or (E_crouaniorum_2c_M_contig11_1464_1)

182. RXN-15816
   an electron-transfer quinol [cytosol] + 2 an oxidized c-type cytochrome [extracellular] -> an electron-transfer quinone [cytosol] + 2 H+ [cytosol] + 2 a reduced c-type cytochrome [extracellular]
   Genes: (E_crouaniorum_2c_M_contig24_7324_1) or (E_crouaniorum_2c_M_contig34_10343_1) or (E_crouaniorum_2c_M_contig19_4731_1) or (E_crouaniorum_2c_M_contig16_3390_1) or (E_crouaniorum_2c_M_contig16_3394_1) or (E_crouaniorum_2c_M_contig3_9057_1) or (E_crouaniorum_2c_M_contig51_14587_1) or (E_crouaniorum_2c_M_contig185_4512_1) or (E_crouaniorum_2c_M_contig185_4513_1 and E_crouaniorum_2c_M_contig185_4512_1 and E_crouaniorum_2c_M_contig117_1849_1) or (E_crouaniorum_2c_M_contig47_13439_1)

183. DPNH diaphorase
   an electron-transfer quinone + NADH + H+ -> an electron-transfer quinol + NAD+  (cytosol)
   Genes: (E_crouaniorum_2c_M_contig3_8833_1) or (E_crouaniorum_2c_M_contig4_11654_1) or (E_crouaniorum_2c_M_contig42_12698_1) or (E_crouaniorum_2c_M_contig4_11654_1 and E_crouaniorum_2c_M_contig42_12698_1 and E_crouaniorum_2c_M_contig3_8833_1) or (E_crouaniorum_2c_M_contig19_4761_1) or (E_crouaniorum_2c_M_contig9_17406_1 and E_crouaniorum_2c_M_contig9_17404_1 and E_crouaniorum_2c_M_contig9_17408_1 and E_crouaniorum_2c_M_contig9_17407_1 and E_crouaniorum_2c_M_contig9_17405_1)

184. 9,9'-dicis-zeta-carotene desaturase
   9,9'-di-cis-ζ-carotene + 2 an electron-transfer quinone -> prolycopene + 2 an electron-transfer quinol  (cytosol)
   Genes: (E_crouaniorum_2c_M_contig11_1591_1) or (E_crouaniorum_2c_M_contig7_16148_1) or (E_crouaniorum_2c_M_contig7_16564_1)

185. RXN-19141
   all-trans neurosporene + an electron-transfer quinone -> all-trans-lycopene + an electron-transfer quinol  (cytosol)
   Genes: (E_crouaniorum_2c_M_contig11_1591_1) or (E_crouaniorum_2c_M_contig7_16148_1) or (E_crouaniorum_2c_M_contig7_16564_1)

186. RXN-19142
   β-zeacarotene + an electron-transfer quinone -> γ-carotene + an electron-transfer quinol  (cytosol)
   Genes: (E_crouaniorum_2c_M_contig11_1591_1) or (E_crouaniorum_2c_M_contig7_16148_1) or (E_crouaniorum_2c_M_contig7_16564_1)

187. NADPH Quinone Reductase (Ubiquinone-8)
   NADPH + H+ + an electron-transfer quinone -> an electron-transfer quinol + NADP+  (cytosol)
   Genes: E_crouaniorum_2c_M_contig18_4078_1 and E_crouaniorum_2c_M_contig18_4385_1

188. glycolate dehydrogenase
   an electron-transfer quinone + glycolate -> an electron-transfer quinol + glyoxylate  (cytosol)
   Genes: E_crouaniorum_2c_M_contig6_15380_1

189. glycine dehydrogenase
   glyoxylate + ammonium + NADH + H+ -> glycine + H2O + NAD+  (cytosol)
   Genes: E_crouaniorum_2c_M_contig32_9997_1

190. L-Allothreonine acetaldehyde-lyase
   L-allo-threonine <-> glycine + acetaldehyde  (cytosol)
   Genes: (E_crouaniorum_2c_M_contig5_13936_1 and E_crouaniorum_2c_M_contig34_10394_1) or (E_crouaniorum_2c_M_contig5_13936_1) or (E_crouaniorum_2c_M_contig34_10394_1)

191. RXN-20407
   glycine + γ-L-glutamyl-D-alanine + ATP -> norophthalmate + ADP + phosphate + H+  (cytosol)
   Genes: E_crouaniorum_2c_M_contig24_7165_1

192. 4-hydroxy-L-threonine aldolase
   4-hydroxy-L-threonine <-> glycine + glycolaldehyde  (cytosol)
   Genes: (E_crouaniorum_2c_M_contig5_13936_1) or (E_crouaniorum_2c_M_contig34_10394_1) or (E_crouaniorum_2c_M_contig5_13936_1 and E_crouaniorum_2c_M_contig34_10394_1)

193. Glycolate:NADP+ oxidoreductase
   glyoxylate + NADPH + H+ -> glycolate + NADP+  (cytosol)
   Genes: (E_crouaniorum_2c_M_contig23_7050_1) or (E_crouaniorum_2c_M_contig2_5105_1) or (E_crouaniorum_2c_M_contig2_5073_1) or (E_crouaniorum_2c_M_contig23_7087_1)

194. L-4-hydroxy-2-oxoglutarate aldolase
   (4S)-4-hydroxy-2-oxoglutarate <-> glyoxylate + pyruvate  (cytosol)
   Genes: E_crouaniorum_2c_M_contig2_5419_1

195. kynurenine-glyoxylate transaminase
   L-kynurenine + glyoxylate -> kynurenate + glycine + H2O + H+  (cytosol)
   Genes: (E_crouaniorum_2c_M_contig2_4969_1) or (E_crouaniorum_2c_M_contig60_15785_1)

196. kynurenine-glyoxylate transaminase
   3-hydroxy-L-kynurenine + glyoxylate -> xanthurenate + glycine + H2O  (cytosol)
   Genes: (E_crouaniorum_2c_M_contig2_4969_1) or (E_crouaniorum_2c_M_contig60_15785_1)

197. alanine-oxo-acid transaminase
   L-alanine + a 2-oxo carboxylate <-> pyruvate + an L-amino acid  (cytosol)
   Genes: (E_crouaniorum_2c_M_contig23_6857_1 and E_crouaniorum_2c_M_contig17_3725_1) or (E_crouaniorum_2c_M_contig23_6857_1) or (E_crouaniorum_2c_M_contig17_3725_1)

198. RXN-12074
   (R)-4-hydroxy-4-methyl-2-oxoglutarate <-> 2 pyruvate  (cytosol)
   Genes: E_crouaniorum_2c_M_contig8_17034_1

199. RXN-18432
   (R)-2-hydroxyglutarate + pyruvate <-> 2-oxoglutarate + (R)-lactate  (cytosol)
   Genes: (E_crouaniorum_2c_M_contig48_13532_1) or (E_crouaniorum_2c_M_contig4_11714_1)

200. phytanoyl-CoA, 2-oxoglutarate:oxygen oxidoreductase
   phytanoyl-CoA + 2-oxoglutarate + dioxygen -> 2-hydroxyphytanoyl-CoA + succinate + CO2  (cytosol)
   Genes: E_crouaniorum_2c_M_contig42_12552_1

201. 2-hydroxyglutarate dehydrogenase
   (S)-2-hydroxyglutarate + an oxidized electron carrier <-> 2-oxoglutarate + a reduced two electron carrier  (cytosol)
   Genes: (E_crouaniorum_2c_M_contig48_13532_1) or (E_crouaniorum_2c_M_contig36_10913_1) or (E_crouaniorum_2c_M_contig4_11714_1)

202. collagen proline hydroxylase
   dioxygen + a [hypoxia inducible factor (HIF) α subunit]-L-proline + 2-oxoglutarate -> a [hypoxia inducible factor (HIF) α subunit]-trans 4-hyroxy-L-proline + succinate + CO2  (cytosol)
   Genes: (E_crouaniorum_2c_M_contig25_7560_1) or (E_crouaniorum_2c_M_contig14_3021_1) or (E_crouaniorum_2c_M_contig34_10267_1)

203. oxidative DNA demethylase
   a methylated nucleobase within DNA + dioxygen + 2-oxoglutarate -> a nucleobase within DNA + CO2 + formaldehyde + succinate  (cytosol)
   Genes: (E_crouaniorum_2c_M_contig31_9735_1) or (E_crouaniorum_2c_M_contig1_112_1) or (E_crouaniorum_2c_M_contig1_607_1) or (E_crouaniorum_2c_M_contig11_1745_1) or (E_crouaniorum_2c_M_contig19_4664_1) or (E_crouaniorum_2c_M_contig18_4222_1)

204. [histone-H3]-lysine-36 demethylase
   a [histone H3] N6,N6-dimethyl-L-lysine-36 + 2 2-oxoglutarate + 2 dioxygen -> a [histone H3]-L-lysine-36 + 2 succinate + 2 formaldehyde + 2 CO2  (cytosol)
   Genes: (E_crouaniorum_2c_M_contig15_3217_1) or (E_crouaniorum_2c_M_contig41_12468_1) or (E_crouaniorum_2c_M_contig12_2174_1) or (E_crouaniorum_2c_M_contig48_13499_1) or (E_crouaniorum_2c_M_contig56_14991_1) or (E_crouaniorum_2c_M_contig39_11412_1) or (E_crouaniorum_2c_M_contig2_5248_1) or (E_crouaniorum_2c_M_contig12_2145_1) or (E_crouaniorum_2c_M_contig15_3200_1) or (E_crouaniorum_2c_M_contig21_6286_1) or (E_crouaniorum_2c_M_contig7_16300_1) or (E_crouaniorum_2c_M_contig29_8656_1) or (E_crouaniorum_2c_M_contig48_13499_1 and E_crouaniorum_2c_M_contig21_6286_1 and E_crouaniorum_2c_M_contig17_3969_1 and E_crouaniorum_2c_M_contig56_14991_1) or (E_crouaniorum_2c_M_contig22_6581_1) or (E_crouaniorum_2c_M_contig50_14368_1) or (E_crouaniorum_2c_M_contig10_1016_1) or (E_crouaniorum_2c_M_contig9_17241_1 and E_crouaniorum_2c_M_contig3_8941_1) or (E_crouaniorum_2c_M_contig23_6882_1) or (E_crouaniorum_2c_M_contig29_8656_1 and E_crouaniorum_2c_M_contig7_16434_1 and E_crouaniorum_2c_M_contig39_11412_1) or (E_crouaniorum_2c_M_contig7_16434_1)

205. RXN-20619
   3 S-adenosyl-L-methionine + a [histone H3]-L-lysine-36 -> a [histone H3] N6,N6,N6-trimethyl-L-lysine-36 + 3 H+ + 3 S-adenosyl-L-homocysteine  (cytosol)
   Genes: (E_crouaniorum_2c_M_contig9_17324_1) or (E_crouaniorum_2c_M_contig14_2933_1) or (E_crouaniorum_2c_M_contig1_642_1) or (E_crouaniorum_2c_M_contig24_7270_1) or (E_crouaniorum_2c_M_contig21_6142_1) or (E_crouaniorum_2c_M_contig1_666_1) or (E_crouaniorum_2c_M_contig9_17561_1) or (E_crouaniorum_2c_M_contig3_8723_1) or (E_crouaniorum_2c_M_contig30_9428_1) or (E_crouaniorum_2c_M_contig47_13446_1) or (E_crouaniorum_2c_M_contig1_641_1) or (E_crouaniorum_2c_M_contig31_9768_1) or (E_crouaniorum_2c_M_contig4_11791_1) or (E_crouaniorum_2c_M_contig9_17560_1) or (E_crouaniorum_2c_M_contig42_12622_1) or (E_crouaniorum_2c_M_contig36_10927_1) or (E_crouaniorum_2c_M_contig9_17283_1) or (E_crouaniorum_2c_M_contig2_5546_1) or (E_crouaniorum_2c_M_contig18_4087_1) or (E_crouaniorum_2c_M_contig21_6353_1) or (E_crouaniorum_2c_M_contig15_3185_1) or (E_crouaniorum_2c_M_contig9_17532_1) or (E_crouaniorum_2c_M_contig1_474_1) or (E_crouaniorum_2c_M_contig47_13318_1) or (E_crouaniorum_2c_M_contig44_12943_1) or (E_crouaniorum_2c_M_contig1_794_1) or (E_crouaniorum_2c_M_contig6_15694_1) or (E_crouaniorum_2c_M_contig9_17556_1) or (E_crouaniorum_2c_M_contig14_2962_1) or (E_crouaniorum_2c_M_contig1_124_1) or (E_crouaniorum_2c_M_contig11_1651_1) or (E_crouaniorum_2c_M_contig24_7251_1) or (E_crouaniorum_2c_M_contig7_16206_1) or (E_crouaniorum_2c_M_contig1_688_1 and E_crouaniorum_2c_M_contig1_686_1 and E_crouaniorum_2c_M_contig1_684_1 and E_crouaniorum_2c_M_contig1_655_1 and E_crouaniorum_2c_M_contig1_676_1) or (E_crouaniorum_2c_M_contig12_2094_1) or (E_crouaniorum_2c_M_contig22_6692_1) or (E_crouaniorum_2c_M_contig67_16090_1) or (E_crouaniorum_2c_M_contig13_2303_1) or (E_crouaniorum_2c_M_contig47_13446_1 and E_crouaniorum_2c_M_contig47_13445_1) or (E_crouaniorum_2c_M_contig16_3378_1) or (E_crouaniorum_2c_M_contig25_7618_1) or (E_crouaniorum_2c_M_contig4_12004_1) or (E_crouaniorum_2c_M_contig31_9729_1) or (E_crouaniorum_2c_M_contig56_15021_1) or (E_crouaniorum_2c_M_contig1_641_1 and E_crouaniorum_2c_M_contig1_666_1) or (E_crouaniorum_2c_M_contig20_5984_1 and E_crouaniorum_2c_M_contig20_5964_1) or (E_crouaniorum_2c_M_contig26_7789_1) or (E_crouaniorum_2c_M_contig42_12585_1) or (E_crouaniorum_2c_M_contig47_13446_1 and E_crouaniorum_2c_M_contig47_13445_1 and E_crouaniorum_2c_M_contig1_474_1) or (E_crouaniorum_2c_M_contig70_16595_1 and E_crouaniorum_2c_M_contig38_11361_1 and E_crouaniorum_2c_M_contig59_15094_1 and E_crouaniorum_2c_M_contig70_16604_1 and E_crouaniorum_2c_M_contig26_7819_1 and E_crouaniorum_2c_M_contig37_11108_1 and E_crouaniorum_2c_M_contig18_4076_1 and E_crouaniorum_2c_M_contig26_7818_1 and E_crouaniorum_2c_M_contig65_16015_1 and E_crouaniorum_2c_M_contig32_9935_1) or (E_crouaniorum_2c_M_contig24_7251_1 and E_crouaniorum_2c_M_contig24_7250_1) or (E_crouaniorum_2c_M_contig5_13746_1) or (E_crouaniorum_2c_M_contig23_7048_1) or (E_crouaniorum_2c_M_contig2_5545_1) or (E_crouaniorum_2c_M_contig15_3080_1) or (E_crouaniorum_2c_M_contig54_14809_1) or (E_crouaniorum_2c_M_contig2_5470_1) or (E_crouaniorum_2c_M_contig5_14026_1) or (E_crouaniorum_2c_M_contig33_10167_1) or (E_crouaniorum_2c_M_contig41_12513_1) or (E_crouaniorum_2c_M_contig37_11250_1) or (E_crouaniorum_2c_M_contig34_10443_1) or (E_crouaniorum_2c_M_contig12_1989_1) or (E_crouaniorum_2c_M_contig26_7920_1) or (E_crouaniorum_2c_M_contig44_12882_1) or (E_crouaniorum_2c_M_contig3_9078_1 and E_crouaniorum_2c_M_contig3_9079_1) or (E_crouaniorum_2c_M_contig44_12884_1) or (E_crouaniorum_2c_M_contig20_5739_1) or (E_crouaniorum_2c_M_contig19_4870_1) or (E_crouaniorum_2c_M_contig15_3202_1 and E_crouaniorum_2c_M_contig3_8789_1) or (E_crouaniorum_2c_M_contig20_5795_1) or (E_crouaniorum_2c_M_contig28_8292_1 and E_crouaniorum_2c_M_contig33_10167_1 and E_crouaniorum_2c_M_contig26_7789_1 and E_crouaniorum_2c_M_contig5_14026_1 and E_crouaniorum_2c_M_contig15_3080_1) or (E_crouaniorum_2c_M_contig1_893_1) or (E_crouaniorum_2c_M_contig1_218_1 and E_crouaniorum_2c_M_contig1_217_1) or (E_crouaniorum_2c_M_contig1_622_1) or (E_crouaniorum_2c_M_contig13_2580_1) or (E_crouaniorum_2c_M_contig19_4792_1) or (E_crouaniorum_2c_M_contig36_10861_1) or (E_crouaniorum_2c_M_contig13_2333_1) or (E_crouaniorum_2c_M_contig23_6795_1) or (E_crouaniorum_2c_M_contig1_653_1)

206. RXN-14538
   7-[(3S)-(3-amino-3-carboxypropyl)]-wyosine37 in tRNAPhe + 2-oxoglutarate + dioxygen -> 7-(2-hydroxy-3-amino-3-carboxypropyl)-wyosine37 in tRNAPhe + succinate + CO2  (cytosol)
   Genes: E_crouaniorum_2c_M_contig13_2596_1

207. RXN-14539
   S-adenosyl-L-methionine + 7-(2-hydroxy-3-amino-3-carboxypropyl)-wyosine37 in tRNAPhe -> 7-[4-methoxy-(2-hydroxy-3-amino-3-carboxypropyl)]-wyosine37 in tRNAPhe + S-adenosyl-L-homocysteine  (cytosol)
   Genes: E_crouaniorum_2c_M_contig13_2596_1

208. RXN-14540
   S-adenosyl-L-methionine + 7-[4-methoxy-(2-hydroxy-3-amino-3-carboxypropyl)]-wyosine37 in tRNAPhe + CO2 -> 2-hydroxy-wybutosine37 in tRNAPhe + S-adenosyl-L-homocysteine + 2 H+  (cytosol)
   Genes: E_crouaniorum_2c_M_contig13_2596_1

209. (S)-alpha-hydroxyglutarate dehydrogenase
   (S)-2-hydroxyglutarate + NAD+ <-> 2-oxoglutarate + NADH + H+  (cytosol)
   Genes: (E_crouaniorum_2c_M_contig10_1306_1) or (E_crouaniorum_2c_M_contig5_13790_1) or (E_crouaniorum_2c_M_contig7_16217_1) or (E_crouaniorum_2c_M_contig5_13790_1 and E_crouaniorum_2c_M_contig10_1306_1)

210. RXN-18433
   (R)-2-hydroxyglutarate + oxaloacetate <-> 2-oxoglutarate + (R)-malate  (cytosol)
   Genes: (E_crouaniorum_2c_M_contig48_13532_1) or (E_crouaniorum_2c_M_contig4_11714_1)

211. oxidative DNA demethylase
   an N1-methyladenine in DNA + 2-oxoglutarate + dioxygen -> an adenine in DNA + CO2 + formaldehyde + succinate  (cytosol)
   Genes: (E_crouaniorum_2c_M_contig18_4222_1) or (E_crouaniorum_2c_M_contig11_1745_1) or (E_crouaniorum_2c_M_contig1_607_1) or (E_crouaniorum_2c_M_contig19_4664_1) or (E_crouaniorum_2c_M_contig1_112_1) or (E_crouaniorum_2c_M_contig31_9735_1)

212. oxidative DNA demethylase
   an N3-methylcytosine in DNA + 2-oxoglutarate + dioxygen -> a cytosine in DNA + CO2 + formaldehyde + succinate + H+  (cytosol)
   Genes: (E_crouaniorum_2c_M_contig18_4222_1) or (E_crouaniorum_2c_M_contig11_1745_1) or (E_crouaniorum_2c_M_contig1_607_1) or (E_crouaniorum_2c_M_contig19_4664_1) or (E_crouaniorum_2c_M_contig1_112_1) or (E_crouaniorum_2c_M_contig31_9735_1)

213. DNA (cytosine-5-)-methyltransferase
   S-adenosyl-L-methionine + a cytosine in DNA -> a 5-methylcytosine in DNA + S-adenosyl-L-homocysteine + H+  (cytosol)
   Genes: E_crouaniorum_2c_M_contig23_6746_1

214. single-stranded DNA(cytosine) aminohydrolase
   a cytosine in DNA + H2O -> a uracil in DNA + ammonia  (cytosol)

215. UDG (ambiguous)
   a uracil in DNA + H2O -> a DNA containing an apurinic/apyrimidinic site + uracil  (cytosol)
   Genes: E_crouaniorum_2c_M_contig41_12507_1

216. dihydropyrimidine dehydrogenase (NAD+)
   5,6-dihydrouracil + NAD+ <-> uracil + NADH + H+  (cytosol)
   Genes: E_crouaniorum_2c_M_contig16_3515_1

217. oxidative DNA demethylase
   1-methyl-dAMP + 2-oxoglutarate + dioxygen -> dAMP + formaldehyde + succinate + CO2  (cytosol)
   Genes: (E_crouaniorum_2c_M_contig31_9735_1) or (E_crouaniorum_2c_M_contig19_4664_1) or (E_crouaniorum_2c_M_contig1_112_1) or (E_crouaniorum_2c_M_contig1_607_1) or (E_crouaniorum_2c_M_contig11_1745_1) or (E_crouaniorum_2c_M_contig18_4222_1)

218. RXN-20594
   a [histone H3] N6,N6,N6-trimethyl-L-lysine-4 + 3 2-oxoglutarate + 3 dioxygen -> a [histone H3]-L-lysine-4 + 3 CO2 + 3 succinate + 3 formaldehyde  (cytosol)
   Genes: (E_crouaniorum_2c_M_contig18_4056_1) or (E_crouaniorum_2c_M_contig19_4817_1) or (E_crouaniorum_2c_M_contig2_5135_1)

219. RXN-20616
   3 S-adenosyl-L-methionine + a [histone H3]-L-lysine-4 -> 3 S-adenosyl-L-homocysteine + 3 H+ + a [histone H3] N6,N6,N6-trimethyl-L-lysine-4  (cytosol)
   Genes: (E_crouaniorum_2c_M_contig22_6692_1) or (E_crouaniorum_2c_M_contig13_2580_1) or (E_crouaniorum_2c_M_contig54_14809_1) or (E_crouaniorum_2c_M_contig1_124_1) or (E_crouaniorum_2c_M_contig4_11791_1) or (E_crouaniorum_2c_M_contig9_17532_1) or (E_crouaniorum_2c_M_contig7_16206_1) or (E_crouaniorum_2c_M_contig44_12943_1) or (E_crouaniorum_2c_M_contig12_2094_1) or (E_crouaniorum_2c_M_contig9_17556_1) or (E_crouaniorum_2c_M_contig31_9768_1) or (E_crouaniorum_2c_M_contig9_17560_1) or (E_crouaniorum_2c_M_contig47_13318_1) or (E_crouaniorum_2c_M_contig1_641_1) or (E_crouaniorum_2c_M_contig36_10927_1) or (E_crouaniorum_2c_M_contig1_474_1) or (E_crouaniorum_2c_M_contig42_12622_1) or (E_crouaniorum_2c_M_contig21_6142_1) or (E_crouaniorum_2c_M_contig1_642_1) or (E_crouaniorum_2c_M_contig14_2933_1) or (E_crouaniorum_2c_M_contig1_794_1) or (E_crouaniorum_2c_M_contig47_13446_1) or (E_crouaniorum_2c_M_contig2_5546_1) or (E_crouaniorum_2c_M_contig44_12882_1) or (E_crouaniorum_2c_M_contig9_17561_1) or (E_crouaniorum_2c_M_contig30_9428_1) or (E_crouaniorum_2c_M_contig11_1651_1) or (E_crouaniorum_2c_M_contig9_17324_1) or (E_crouaniorum_2c_M_contig21_6353_1) or (E_crouaniorum_2c_M_contig9_17283_1) or (E_crouaniorum_2c_M_contig15_3185_1) or (E_crouaniorum_2c_M_contig24_7270_1) or (E_crouaniorum_2c_M_contig1_666_1) or (E_crouaniorum_2c_M_contig3_8723_1) or (E_crouaniorum_2c_M_contig18_4087_1) or (E_crouaniorum_2c_M_contig6_15694_1) or (E_crouaniorum_2c_M_contig14_2962_1) or (E_crouaniorum_2c_M_contig24_7251_1) or (E_crouaniorum_2c_M_contig1_688_1 and E_crouaniorum_2c_M_contig1_686_1 and E_crouaniorum_2c_M_contig1_684_1 and E_crouaniorum_2c_M_contig1_655_1 and E_crouaniorum_2c_M_contig1_676_1) or (E_crouaniorum_2c_M_contig67_16090_1) or (E_crouaniorum_2c_M_contig13_2303_1) or (E_crouaniorum_2c_M_contig47_13446_1 and E_crouaniorum_2c_M_contig47_13445_1) or (E_crouaniorum_2c_M_contig16_3378_1) or (E_crouaniorum_2c_M_contig25_7618_1) or (E_crouaniorum_2c_M_contig4_12004_1) or (E_crouaniorum_2c_M_contig31_9729_1) or (E_crouaniorum_2c_M_contig56_15021_1) or (E_crouaniorum_2c_M_contig1_641_1 and E_crouaniorum_2c_M_contig1_666_1) or (E_crouaniorum_2c_M_contig20_5984_1 and E_crouaniorum_2c_M_contig20_5964_1) or (E_crouaniorum_2c_M_contig26_7789_1) or (E_crouaniorum_2c_M_contig42_12585_1) or (E_crouaniorum_2c_M_contig47_13446_1 and E_crouaniorum_2c_M_contig47_13445_1 and E_crouaniorum_2c_M_contig1_474_1) or (E_crouaniorum_2c_M_contig70_16595_1 and E_crouaniorum_2c_M_contig38_11361_1 and E_crouaniorum_2c_M_contig59_15094_1 and E_crouaniorum_2c_M_contig70_16604_1 and E_crouaniorum_2c_M_contig26_7819_1 and E_crouaniorum_2c_M_contig37_11108_1 and E_crouaniorum_2c_M_contig18_4076_1 and E_crouaniorum_2c_M_contig26_7818_1 and E_crouaniorum_2c_M_contig65_16015_1 and E_crouaniorum_2c_M_contig32_9935_1) or (E_crouaniorum_2c_M_contig24_7251_1 and E_crouaniorum_2c_M_contig24_7250_1) or (E_crouaniorum_2c_M_contig5_13746_1) or (E_crouaniorum_2c_M_contig23_7048_1) or (E_crouaniorum_2c_M_contig2_5545_1) or (E_crouaniorum_2c_M_contig15_3080_1) or (E_crouaniorum_2c_M_contig2_5470_1) or (E_crouaniorum_2c_M_contig5_14026_1) or (E_crouaniorum_2c_M_contig33_10167_1) or (E_crouaniorum_2c_M_contig41_12513_1) or (E_crouaniorum_2c_M_contig37_11250_1) or (E_crouaniorum_2c_M_contig34_10443_1) or (E_crouaniorum_2c_M_contig12_1989_1) or (E_crouaniorum_2c_M_contig26_7920_1) or (E_crouaniorum_2c_M_contig3_9078_1 and E_crouaniorum_2c_M_contig3_9079_1) or (E_crouaniorum_2c_M_contig44_12884_1) or (E_crouaniorum_2c_M_contig20_5739_1) or (E_crouaniorum_2c_M_contig19_4870_1) or (E_crouaniorum_2c_M_contig15_3202_1 and E_crouaniorum_2c_M_contig3_8789_1) or (E_crouaniorum_2c_M_contig20_5795_1) or (E_crouaniorum_2c_M_contig28_8292_1 and E_crouaniorum_2c_M_contig33_10167_1 and E_crouaniorum_2c_M_contig26_7789_1 and E_crouaniorum_2c_M_contig5_14026_1 and E_crouaniorum_2c_M_contig15_3080_1) or (E_crouaniorum_2c_M_contig1_893_1) or (E_crouaniorum_2c_M_contig1_218_1 and E_crouaniorum_2c_M_contig1_217_1) or (E_crouaniorum_2c_M_contig1_622_1) or (E_crouaniorum_2c_M_contig19_4792_1) or (E_crouaniorum_2c_M_contig36_10861_1) or (E_crouaniorum_2c_M_contig13_2333_1) or (E_crouaniorum_2c_M_contig23_6795_1) or (E_crouaniorum_2c_M_contig1_653_1)

220. RXN-21233
   an N1-methyladenine in RNA + 2-oxoglutarate + dioxygen -> an adenine in RNA + CO2 + formaldehyde + succinate  (cytosol)
   Genes: E_crouaniorum_2c_M_contig31_9735_1

221. RXN-21235
   an N3-methylcytosine in RNA + 2-oxoglutarate + dioxygen -> a cytosine in RNA + CO2 + formaldehyde + succinate + H+  (cytosol)
   Genes: E_crouaniorum_2c_M_contig31_9735_1

222. RXN-21858
   L-kynurenine + 2-oxoglutarate -> kynurenate + L-glutamate + H2O + H+  (cytosol)
   Genes: (E_crouaniorum_2c_M_contig17_3731_1) or (E_crouaniorum_2c_M_contig2_4969_1) or (E_crouaniorum_2c_M_contig60_15785_1)

223. L-glutamate:tRNAGlx ligase (AMP-forming)
   L-glutamate + a tRNAGlx + ATP -> an L-glutamyl-[tRNAGlx] + diphosphate + AMP  (cytosol)
   Genes: E_crouaniorum_2c_M_contig20_5940_1

224. RXN-20406
   L-glutamate + L-alanine + ATP -> H+ + γ-L-glutamyl-D-alanine + ADP + phosphate  (cytosol)
   Genes: (E_crouaniorum_2c_M_contig7_16311_1) or (E_crouaniorum_2c_M_contig56_14996_1) or (E_crouaniorum_2c_M_contig56_14996_1 and E_crouaniorum_2c_M_contig7_16311_1)

225. glutamate formimidoyltransferase
   a (6S)-5-formyltetrahydrofolate + L-glutamate -> N-formyl-L-glutamate + a tetrahydrofolate + H+  (cytosol)
   Genes: E_crouaniorum_2c_M_contig2_5475_1

226. 10-formyltetrahydrofolate:NADP+ oxidoreductase
   an N10-formyltetrahydrofolate + H2O + NADP+ <-> a tetrahydrofolate + CO2 + NADPH + H+  (cytosol)
   Genes: E_crouaniorum_2c_M_contig3_8776_1

227. RXN-6341
   a (6S)-5-formyltetrahydrofolate + ATP + L-glutamate -> a (6S)-5-formyltetrahydrofolate + ADP + phosphate  (cytosol)
   Genes: (E_crouaniorum_2c_M_contig2_5225_1) or (E_crouaniorum_2c_M_contig24_7165_1) or (E_crouaniorum_2c_M_contig18_4154_1) or (E_crouaniorum_2c_M_contig14_2825_1) or (E_crouaniorum_2c_M_contig60_15773_1) or (E_crouaniorum_2c_M_contig50_14434_1) or (E_crouaniorum_2c_M_contig11_1525_1)

228. RXN-21859
   3-hydroxy-L-kynurenine + 2-oxoglutarate -> xanthurenate + L-glutamate + H2O  (cytosol)
   Genes: (E_crouaniorum_2c_M_contig17_3731_1) or (E_crouaniorum_2c_M_contig2_4969_1) or (E_crouaniorum_2c_M_contig60_15785_1)

229. RXN0-7090
   a [50S ribosomal subunit protein L16]-L-arginine81 + 2-oxoglutarate + dioxygen -> a [50S ribosomal subunit protein L16]-(3R)-3-hydroxy-L-arginine81 + succinate + CO2  (cytosol)
   Genes: E_crouaniorum_2c_M_contig4_12216_1

230. oxidative DNA demethylase
   1-methyl-dATP + 2-oxoglutarate + dioxygen -> dATP + formaldehyde + succinate + CO2  (cytosol)
   Genes: (E_crouaniorum_2c_M_contig1_607_1) or (E_crouaniorum_2c_M_contig31_9735_1) or (E_crouaniorum_2c_M_contig19_4664_1) or (E_crouaniorum_2c_M_contig11_1745_1) or (E_crouaniorum_2c_M_contig1_112_1) or (E_crouaniorum_2c_M_contig18_4222_1)

231. RXN-14195
   dATP + 2 H2O -> dAMP + 2 phosphate + 2 H+  (cytosol)
   Genes: (E_crouaniorum_2c_M_contig24_7302_1 and E_crouaniorum_2c_M_contig24_7301_1) or (E_crouaniorum_2c_M_contig4_11895_1) or (E_crouaniorum_2c_M_contig24_7301_1)

232. RXN-14290
   dATP + 2 hydroxyl radical -> 2-hydroxy-dATP + H2O  (cytosol)

233. (2'-deoxy) ribonucleoside 5'-triphosphate pyrophosphohydrolase
   2-hydroxy-dATP + H2O -> diphosphate + H+ + 2-hydroxy-dAMP  (cytosol)
   Genes: E_crouaniorum_2c_M_contig16_3478_1

234. oxidative DNA demethylase
   N1-methyladenine + dioxygen + 2-oxoglutarate -> adenine + CO2 + formaldehyde + succinate  (cytosol)
   Genes: (E_crouaniorum_2c_M_contig11_1745_1) or (E_crouaniorum_2c_M_contig1_607_1) or (E_crouaniorum_2c_M_contig19_4664_1) or (E_crouaniorum_2c_M_contig1_112_1) or (E_crouaniorum_2c_M_contig31_9735_1) or (E_crouaniorum_2c_M_contig18_4222_1)

235. RXN-15139
   adenine + 2 hydroxyl radical -> isoguanine + H2O  (cytosol)

236. oxidative DNA demethylase
   an N1-ethyladenine in DNA + 2-oxoglutarate + dioxygen -> an adenine in DNA + acetaldehyde + succinate + CO2  (cytosol)
   Genes: (E_crouaniorum_2c_M_contig11_1745_1) or (E_crouaniorum_2c_M_contig1_607_1) or (E_crouaniorum_2c_M_contig19_4664_1) or (E_crouaniorum_2c_M_contig1_112_1) or (E_crouaniorum_2c_M_contig31_9735_1) or (E_crouaniorum_2c_M_contig18_4222_1)

237. Thymine,2-oxoglutarate:oxygen oxidoreductase (7-hydroxylating)
   thymine + 2-oxoglutarate + dioxygen -> 5-hydroxymethyluracil + succinate + CO2  (cytosol)
   Genes: (E_crouaniorum_2c_M_contig20_5795_1) or (E_crouaniorum_2c_M_contig34_10330_1) or (E_crouaniorum_2c_M_contig34_10329_1)

238. cholesterol 25-hydroxylase
   cholesterol + a reduced two electron carrier + dioxygen -> 25-hydroxycholesterol + an oxidized electron carrier + H2O  (cytosol)
   Genes: E_crouaniorum_2c_M_contig50_14472_1

239. (25R)-3alpha,7alpha,12alpha-trihydroxy-5beta-cholestan-26-oyl-CoA:acceptor 24-oxidoreductase (24R-hydroxylating)
   (25R)-3α,7α,12α-trihydroxy-5β-cholestanoyl-CoA + H2O + an oxidized electron carrier <-> (24R,25R)-3α,7α,12α,24-tetrahydroxy-5β-cholestanoyl CoA + a reduced two electron carrier  (cytosol)
   Genes: (E_crouaniorum_2c_M_contig35_10737_1) or (E_crouaniorum_2c_M_contig37_11161_1)

240. (13,14)-all-trans-retinol saturase
   all-trans-retinol + a reduced two electron carrier -> all-trans-13,14-dihydroretinol + an oxidized electron carrier  (cytosol)
   Genes: E_crouaniorum_2c_M_contig4_11808_1

241. CBOR
   an oxidized electron carrier + β-D-cellobiose <-> a reduced two electron carrier + cellobiono-1,5-lactone  (cytosol)
   Genes: (E_crouaniorum_2c_M_contig6_15293_1) or (E_crouaniorum_2c_M_contig9_17281_1) or (E_crouaniorum_2c_M_contig5_13849_1 and E_crouaniorum_2c_M_contig16_3501_1)

242. NADPH dehydrogenase
   NADPH + an oxidized electron carrier + H+ <-> NADP+ + a reduced two electron carrier  (cytosol)
   Genes: (E_crouaniorum_2c_M_contig42_12698_1) or (E_crouaniorum_2c_M_contig4_11896_1) or (E_crouaniorum_2c_M_contig55_14962_1) or (E_crouaniorum_2c_M_contig39_11465_1 and E_crouaniorum_2c_M_contig39_11464_1) or (E_crouaniorum_2c_M_contig4_11654_1 and E_crouaniorum_2c_M_contig42_12698_1 and E_crouaniorum_2c_M_contig3_8833_1)

243. RXN-16820
   a uridine34 in tRNA + a [protein]-S-sulfanyl-L-cysteine + ATP + a reduced two electron carrier -> a 2-thiouridine34 in tRNA + a [protein]-L-cysteine + AMP + diphosphate + an oxidized electron carrier + H+  (cytosol)
   Genes: (E_crouaniorum_2c_M_contig35_10780_1) or (E_crouaniorum_2c_M_contig31_9594_1)

244. 15-cis-phytoene:acceptor oxidoreductase (3,4-didehydrolycopene-forming)
   15-cis-phytoene + 5 an oxidized electron carrier -> all-trans-3,4-didehydrolycopene + 5 a reduced two electron carrier  (cytosol)
   Genes: E_crouaniorum_2c_M_contig7_16231_1

245. RXN-20037
   L-cysteine + a carboxy-adenylated-[ThiS sulfur-carrier protein] + a reduced two electron carrier -> L-alanine + a thiocarboxylated-[ThiS sulfur-carrier protein] + AMP + an oxidized electron carrier + 2 H+  (cytosol)
   Genes: (E_crouaniorum_2c_M_contig44_12887_1) or (E_crouaniorum_2c_M_contig19_4838_1) or (E_crouaniorum_2c_M_contig19_4654_1) or (E_crouaniorum_2c_M_contig38_11352_1) or (E_crouaniorum_2c_M_contig3_8871_1) or (E_crouaniorum_2c_M_contig34_10452_1) or (E_crouaniorum_2c_M_contig3_8871_1 and E_crouaniorum_2c_M_contig38_11352_1)

246. Mo-molybdopterin cofactor sulfurase
   MoO2-molybdopterin cofactor + L-cysteine + a reduced two electron carrier -> Mo(O)(S)-molybdopterin cofactor + L-alanine + H2O + an oxidized electron carrier  (cytosol)
   Genes: (E_crouaniorum_2c_M_contig44_12852_1) or (E_crouaniorum_2c_M_contig26_7868_1) or (E_crouaniorum_2c_M_contig19_4679_1) or (E_crouaniorum_2c_M_contig44_12852_1 and E_crouaniorum_2c_M_contig26_7868_1)

247. catalase-peroxidase
   a reduced two electron carrier + hydrogen peroxide -> an oxidized electron carrier + 2 H2O  (cytosol)
   Genes: (E_crouaniorum_2c_M_contig33_10233_1 and E_crouaniorum_2c_M_contig46_13267_1 and E_crouaniorum_2c_M_contig33_10044_1 and E_crouaniorum_2c_M_contig5_14073_1) or (E_crouaniorum_2c_M_contig33_10234_1) or (E_crouaniorum_2c_M_contig33_10233_1) or (E_crouaniorum_2c_M_contig46_13267_1) or (E_crouaniorum_2c_M_contig46_13266_1) or (E_crouaniorum_2c_M_contig33_10044_1) or (E_crouaniorum_2c_M_contig5_14073_1) or (E_crouaniorum_2c_M_contig36_10917_1) or (E_crouaniorum_2c_M_contig33_10044_1 and E_crouaniorum_2c_M_contig33_10233_1 and E_crouaniorum_2c_M_contig46_13266_1 and E_crouaniorum_2c_M_contig5_14073_1 and E_crouaniorum_2c_M_contig46_13267_1 and E_crouaniorum_2c_M_contig36_10917_1) or (E_crouaniorum_2c_M_contig36_10917_1 and E_crouaniorum_2c_M_contig46_13266_1)

248. selenate reductase
   selenate + a reduced two electron carrier -> selenite + H2O + an oxidized electron carrier  (cytosol)
   Genes: (E_crouaniorum_2c_M_contig11_1526_1) or (E_crouaniorum_2c_M_contig32_9970_1)

249. RXN0-5063
   2 S-adenosyl-L-methionine + N6-(3-methylbut-2-en-1-yl)-adenosine37 in tRNA + a sulfurated + a reduced two electron carrier -> 2-(methylsulfanyl)-N6-prenyladenosine37 in tRNA + S-adenosyl-L-homocysteine + an unsulfurated + 5'-deoxyadenosine + L-methionine + an oxidized electron carrier + 2 H+  (cytosol)
   Genes: E_crouaniorum_2c_M_contig11_1563_1

250. 6-O-methylguanine-DNA methyltransferase
   an O6-methylguanine in DNA + a [protein]-L-cysteine -> a guanine in DNA + a [protein]-S-methyl-L-cysteine  (cytosol)
   Genes: (E_crouaniorum_2c_M_contig11_1517_1 and E_crouaniorum_2c_M_contig11_1531_1) or (E_crouaniorum_2c_M_contig11_1544_1)

251. RXN-14554
   palmitoyl-CoA + a [protein]-L-cysteine -> a [protein]-S-palmitoyl-L-cysteine + CoA  (cytosol)
   Genes: (E_crouaniorum_2c_M_contig1_517_1) or (E_crouaniorum_2c_M_contig3_9229_1 and E_crouaniorum_2c_M_contig28_8402_1) or (E_crouaniorum_2c_M_contig22_6696_1) or (E_crouaniorum_2c_M_contig30_9441_1) or (E_crouaniorum_2c_M_contig23_6778_1) or (E_crouaniorum_2c_M_contig20_5920_1) or (E_crouaniorum_2c_M_contig78_16738_1) or (E_crouaniorum_2c_M_contig56_14983_1) or (E_crouaniorum_2c_M_contig55_14874_1) or (E_crouaniorum_2c_M_contig48_13613_1) or (E_crouaniorum_2c_M_contig9_17459_1) or (E_crouaniorum_2c_M_contig24_7295_1) or (E_crouaniorum_2c_M_contig3_9229_1) or (E_crouaniorum_2c_M_contig34_10480_1) or (E_crouaniorum_2c_M_contig31_9812_1) or (E_crouaniorum_2c_M_contig53_14672_1) or (E_crouaniorum_2c_M_contig2_5559_1) or (E_crouaniorum_2c_M_contig31_9664_1) or (E_crouaniorum_2c_M_contig14_2928_1) or (E_crouaniorum_2c_M_contig19_4643_1) or (E_crouaniorum_2c_M_contig3_9176_1) or (E_crouaniorum_2c_M_contig6_15492_1) or (E_crouaniorum_2c_M_contig45_13114_1)

252. RXN-17633
   methylglyoxal + a [protein]-L-cysteine -> an S-(1-hydroxy-2-oxopropyl)-[protein]-L-cysteine  (cytosol)

253. RXN-17634
   an S-(1-hydroxy-2-oxopropyl)-[protein]-L-cysteine + H2O -> a [protein]-L-cysteine + (R)-lactate + H+  (cytosol)
   Genes: (E_crouaniorum_2c_M_contig23_7053_1) or (E_crouaniorum_2c_M_contig10_1137_1) or (E_crouaniorum_2c_M_contig12_2054_1)

254. RXN-22604
   (R)-lactate + H+ <-> (R)-lactic acid  (cytosol)

255. LacR
   (R)-lactic acid <-> (S)-lactic acid  (cytosol)

256. RXN-17824
   an O4-methylthymine in DNA + a [protein]-L-cysteine -> a thymine in DNA + a [protein]-S-methyl-L-cysteine  (cytosol)
   Genes: (E_crouaniorum_2c_M_contig11_1517_1 and E_crouaniorum_2c_M_contig11_1531_1) or (E_crouaniorum_2c_M_contig11_1544_1)

257. RXN0-7230
   an electron-transfer quinone + choline -> an electron-transfer quinol + betaine aldehyde  (cytosol)
   Genes: (E_crouaniorum_2c_M_contig9_17365_1) or (E_crouaniorum_2c_M_contig9_17281_1)

258. RXN-14819
   D-glucopyranose 6-phosphate + NAD(P)+ -> 6-phospho D-glucono-1,5-lactone + NAD(P)H + H+  (cytosol)
   Genes: (E_crouaniorum_2c_M_contig1_550_1 and E_crouaniorum_2c_M_contig1_555_1) or (E_crouaniorum_2c_M_contig2_5313_1) or (E_crouaniorum_2c_M_contig1_781_1) or (E_crouaniorum_2c_M_contig1_555_1) or (E_crouaniorum_2c_M_contig1_550_1) or (E_crouaniorum_2c_M_contig11_1561_1)